One subsystem of Caloranaerobacter_azorensis_H53214_SEED_model (LuisSoares/MMinte), a genome-scale metabolic model of Caloranaerobacter azorensis H53214: 13 reactions and 14 genes.
The model file names no subsystems; reactions are grouped by the subsystem or pathway that their identifiers have in BiGG, VMH, KEGG or MetaCyc, so a group may be only a fragment of its pathway.

1. dimethyallyl diphosphate:NADP+ oxidoreductase, EC 1.17.1.2
   NADPH + H+ + 1-Hydroxy-2-methyl-2-butenyl 4-diphosphate -> H2O + NADP + DMAPP  (cytosol_0)
   Genes: RefSeq.1156417.3.AZTB01000068.CDS.5534.6379.rev or fig|1156417.3.peg.2094

2. Isopentenyl-diphosphate delta3-delta2-isomerase, EC 5.3.3.2
   Isopentenyldiphosphate <-> DMAPP  (cytosol_0)
   Genes: fig|1156417.3.peg.1979

3. Dimethylallyl-diphosphate:isopentenyl-diphosphate, EC 2.5.1.1
   Isopentenyldiphosphate + DMAPP -> PPi + H+ + Geranyldiphosphate  (cytosol_0)
   Genes: unknown genes and fig|1156417.3.peg.41

4. Geranyl-diphosphate:isopentenyl-diphosphate geranyltrans-transferase, EC 2.5.1.10
   Isopentenyldiphosphate + Geranyldiphosphate -> PPi + H+ + Farnesyldiphosphate  (cytosol_0)
   Genes: unknown genes and fig|1156417.3.peg.41) or fig|1156417.3.peg.41

5. trans trans Farnesyl diphosphate isopentenyl diphosphate farnesyltranstransferase, EC 2.5.1.29
   Isopentenyldiphosphate + Farnesyldiphosphate -> PPi + H+ + Geranylgeranyl diphosphate  (cytosol_0)
   Genes: fig|1156417.3.peg.405

6. Undecaprenyl diphosphate synthase, EC 2.5.1.31
   8 Isopentenyldiphosphate + Farnesyldiphosphate <-> 8 PPi + 8 H+ + Bactoprenyl diphosphate  (cytosol_0)
   Genes: fig|1156417.3.peg.794 or fig|1156417.3.peg.1226

7. 1-Deoxy-D-xylulose-5-phosphate isomeroreductase, EC 1.1.1.267
   NADP + 2-C-methyl-D-erythritol4-phosphate <-> NADPH + H+ + 1-deoxy-D-xylulose5-phosphate  (cytosol_0)
   Genes: fig|1156417.3.peg.796 or RefSeq.1156417.3.AZTB01000013.CDS.19685.20833.fwd

8. 1-hydroxy-2-methyl-2-(E)-butenyl 4-diphosphate reductase (dmpp), EC 1.17.1.2
   NADH + H+ + 1-Hydroxy-2-methyl-2-butenyl 4-diphosphate -> H2O + NAD + DMAPP  (cytosol_0)
   Genes: RefSeq.1156417.3.AZTB01000068.CDS.5534.6379.rev or fig|1156417.3.peg.2094

9. isopentenyl diphosphate NAD oxidoreductase, EC 1.17.1.2
   NADH + H+ + 1-Hydroxy-2-methyl-2-butenyl 4-diphosphate -> H2O + NAD + Isopentenyldiphosphate  (cytosol_0)
   Genes: RefSeq.1156417.3.AZTB01000068.CDS.5534.6379.rev or fig|1156417.3.peg.2094

10. CTP: 2-C-Methyl-D-erythritol 4-phosphate cytidylyltransferase, EC 2.7.7.60
   CTP + 2-C-methyl-D-erythritol4-phosphate <-> PPi + 4--cytidine5-diphospho-2-C-methyl-D-erythritol  (cytosol_0)
   Genes: RefSeq.1156417.3.AZTB01000039.CDS.2726.3424.rev or fig|1156417.3.peg.1583

11. ATP 4 Cytidine 5 diphospho 2 C methyl D erythritol 2 phosphotransferase, EC 2.7.1.148
   ATP + 4--cytidine5-diphospho-2-C-methyl-D-erythritol <-> ADP + H+ + 2-phospho-4--cytidine5-diphospho-2-C-methyl-D-erythritol  (cytosol_0)
   Genes: fig|1156417.3.peg.1776

12. 2 Phospho 4 cytidine 5 diphospho 2 C methyl D erythritol CMP lyase cyclizing, EC 4.6.1.12
   2-phospho-4--cytidine5-diphospho-2-C-methyl-D-erythritol <-> CMP + 2-C-methyl-D-erythritol2-4-cyclodiphosphate  (cytosol_0)
   Genes: RefSeq.1156417.3.AZTB01000039.CDS.2237.2710.rev or fig|1156417.3.peg.1582

13. isopentenyl-diphosphate:NAD(P)+ oxidoreductase, EC 1.17.1.2
   NADPH + H+ + 1-Hydroxy-2-methyl-2-butenyl 4-diphosphate -> H2O + NADP + Isopentenyldiphosphate  (cytosol_0)
   Genes: RefSeq.1156417.3.AZTB01000068.CDS.5534.6379.rev or fig|1156417.3.peg.2094

Subsystem: Terpenoid backbone biosynthesis